EMBL GEMs Nocardioides insulae DSM 17944: Purine and Pyrimidine Biosynthesis
Organism: Nocardioides insulae DSM 17944
20 reactions and 22 genes.
The model file names no subsystems; reactions are grouped by the subsystem or pathway that their identifiers have in BiGG, VMH, KEGG or MetaCyc, so a group may be only a fragment of its pathway.

- L-Aspartate + GTP + IMP => N6-(1,2-Dicarboxyethyl)-AMP + GDP + 2 H+ + Phosphate in the cytosol. Adenylosuccinate synthase (EC 6.3.4.4), encoded by WP_028659213.1.
- N6-(1,2-Dicarboxyethyl)-AMP <=> AMP + Fumarate in the cytosol. Adenylsuccinate lyase (EC 4.3.2.2), encoded by WP_036554303.1.
- (S)-2-[5-Amino-1-(5-phospho-D-ribosyl)imidazole-4-carboxamido]succinate <=> 5-Amino-1-(5-Phospho-D-ribosyl)imidazole-4-carboxamide + Fumarate in the cytosol. Adenylosuccinate lyase (EC 4.3.2.2), encoded by WP_036554303.1.
- 10-Formyltetrahydrofolate + 5-Amino-1-(5-Phospho-D-ribosyl)imidazole-4-carboxamide <=> 5-Formamido-1-(5-phospho-D-ribosyl)imidazole-4-carboxamide + 5,6,7,8-Tetrahydrofolate in the cytosol. Phosphoribosylaminoimidazolecarboxamide formyltransferase (EC 2.1.2.3), encoded by WP_084653243.1.
- H2O + IMP <=> 5-Formamido-1-(5-phospho-D-ribosyl)imidazole-4-carboxamide in the cytosol. IMP cyclohydrolase (EC 3.5.4.10), encoded by WP_084653243.1.
- 10-Formyltetrahydrofolate + N1-(5-Phospho-D-ribosyl)glycinamide <=> N2-Formyl-N1-(5-phospho-D-ribosyl)glycinamide + H+ + 5,6,7,8-Tetrahydrofolate in the cytosol. Phosphoribosylglycinamide formyltransferase (EC 2.1.2.2), encoded by WP_028659551.1.
- ATP + N2-Formyl-N1-(5-phospho-D-ribosyl)glycinamide + L-Glutamine + H2O => ADP + 2-(Formamido)-N1-(5-phospho-D-ribosyl)acetamidine + L-Glutamate + H+ + Phosphate in the cytosol. Phosphoribosylformylglycinamidine synthase (EC 6.3.5.3), encoded by WP_028659233.1 and WP_036554475.1.
- ATP + 2-(Formamido)-N1-(5-phospho-D-ribosyl)acetamidine => ADP + 5-amino-1-(5-phospho-D-ribosyl)imidazole + 2 H+ + Phosphate in the cytosol. Phosphoribosylaminoimidazole synthase (EC 6.3.3.1), encoded by WP_028659244.1.
- L-Aspartate + Carbamoyl phosphate => N-Carbamoyl-L-aspartate + H+ + Phosphate in the cytosol. Aspartate carbamoyltransferase (EC 2.1.3.2), encoded by WP_036553722.1.
- (S)-Dihydroorotate + H2O <=> N-Carbamoyl-L-aspartate + H+ in the cytosol. Dihydroorotase (EC 3.5.2.3), encoded by WP_028658630.1 or WP_028659666.1.
- ATP + L-Glutamine + H2O + UTP => ADP + CTP + L-Glutamate + 2 H+ + Phosphate in the cytosol. CTP synthase (glutamine) (EC 6.3.4.2), encoded by WP_028660730.1.
- (S)-Dihydroorotate + Ubiquinone-8 => Orotate + Ubiquinol-8 in the cytosol. Dihydoorotic acid dehydrogenase (quinone8), encoded by WP_028658627.1.
- Orotidine 5'-phosphate + Diphosphate <=> Orotate + 5-Phospho-alpha-D-ribose 1-diphosphate in the cytosol. Orotate phosphoribosyltransferase (EC 2.4.2.10), encoded by WP_028659195.1.
- L-Glutamine + H2O + 5-Phospho-alpha-D-ribose 1-diphosphate => L-Glutamate + Diphosphate + 5-Phospho-beta-D-ribosylamine in the cytosol. Glutamine phosphoribosyldiphosphate amidotransferase (EC 2.4.2.14), encoded by WP_028658792.1 or WP_036554320.1.
- ATP + Glycine + 5-Phospho-beta-D-ribosylamine <=> ADP + N1-(5-Phospho-D-ribosyl)glycinamide + H+ + Phosphate in the cytosol. Phosphoribosylglycinamide synthase (EC 6.3.4.13), encoded by WP_028660016.1 or WP_036554462.1.
- (S)-Dihydroorotate + Menaquinone 8 => Menaquinol 8 + Orotate in the cytosol. Dihydroorotic acid (menaquinone-8), encoded by WP_028658627.1.
- H2O + IMP + NAD+ => H+ + NADH + Xanthosine 5'-phosphate in the cytosol. IMP dehydrogenase (EC 1.1.1.205), encoded by WP_028660696.1 or WP_028661256.1.
- ATP + L-Glutamine + H2O + Xanthosine 5'-phosphate => AMP + L-Glutamate + GMP + 2 H+ + Diphosphate in the cytosol. GMP synthase (EC 6.3.5.2), encoded by WP_028660712.1.
- H+ + Orotidine 5'-phosphate => CO2 + UMP in the cytosol. Orotidine-5'-phosphate decarboxylase (EC 4.1.1.23), encoded by WP_028658626.1.
- 5-amino-1-(5-phospho-D-ribosyl)imidazole-4-carboxylate + L-Aspartate + ATP => (S)-2-[5-Amino-1-(5-phospho-D-ribosyl)imidazole-4-carboxamido]succinate + ADP + H+ + Phosphate in the cytosol. Phosphoribosylaminoimidazolesuccinocarboxamide synthase (EC 6.3.2.6), encoded by WP_084653102.1.

Genes: WP_036554303.1, WP_028659213.1, WP_084653243.1, WP_036553722.1, WP_028660730.1, WP_028658627.1, WP_028658630.1, WP_028659666.1, WP_028659551.1, WP_028658792.1, WP_036554320.1, WP_028660712.1, WP_028660696.1, WP_028661256.1, WP_028658626.1, WP_028659195.1, WP_028660016.1, WP_036554462.1, WP_028659244.1, WP_084653102.1, WP_028659233.1, WP_036554475.1